Organism: Oryza sativa ssp. indica
Source: MapMan bin assignment (PLAZA 5.0)

Genes assigned to this bin (1):
- OsR498G0205056400.01

MapMan bin: Vesicle trafficking > endocytic trafficking > ESCRT-mediated sorting > ESCRT-I complex > component VPS23
Identifier: 22.4.1.1.1
Parent bin: Vesicle trafficking > endocytic trafficking > ESCRT-mediated sorting > ESCRT-I complex
